Organism: Amphritea opalescens. Proteins placed by automatic annotation (unreviewed entries).

Sub-pathway: L-seryl-tRNA(Sec) from L-serine and tRNA(Sec)
Step 1 of 1: serine--tRNA ligase (EC 6.1.1.11). Genes: serS (EH243_01855, A0A430KW70)
  tRNA(Ser) + L-serine + ATP = L-seryl-tRNA(Ser) + AMP + diphosphate + H(+) [RHEA:12292]
  tRNA(Sec) + L-serine + ATP = L-seryl-tRNA(Sec) + AMP + diphosphate + H(+) [RHEA:42580]

Pathway: selenocysteinyl-tRNA(Sec) biosynthesis (aminoacyl-trna biosynthesis) in Amphritea opalescens.
